Phosphatidylglycerol biosynthesis in Ophiocordyceps australis

Class: Phospholipid metabolism. Proteins placed by automatic annotation (unreviewed entries).

Sub-pathway: phosphatidylglycerol from CDP-diacylglycerol
Step 1 of 2: CDP-diacylglycerol--glycerol-3-phosphate 1-phosphatidyltransferase (EC 2.7.8.5). Genes: CDD81_6840 (A0A2C5Y4J3), CDD82_3905 (A0A2C5ZA94)
  a CDP-1,2-diacyl-sn-glycerol + sn-glycerol 3-phosphate = a 1,2-diacyl-sn-glycero-3-phospho-(1'-sn-glycero-3'-phosphate) + CMP + H(+) [RHEA:12593]
